A KEGG organism pathway
Organism: Bradyrhizobium ottawaense (Prokaryotes > Bacteria > Alphaproteobacteria > Bradyrhizobium)
Derived from the reference map by orthology, which does not show that the pathway is active here.

Reactions
- 2-Chloromaleylacetate => 2-Maleylacetate. 2-Chloromaleylacetate + NADH <=> 2-Maleylacetate + NAD+ + Cl- (R05355, EC 1.3.1.32). Catalysed by maleylacetate reductase: CIT37_37005, CIT37_35540, CIT37_09325, CIT37_36375.
- 1,3,4,6-Tetrachloro-1,4-cyclohexadiene => 2,4,5-Trichloro-2,5-cyclohexadiene-1-ol. 1,3,4,6-Tetrachloro-1,4-cyclohexadiene + H2O <=> 2,4,5-Trichloro-2,5-cyclohexadiene-1-ol + Hydrochloric acid (R05369, EC 3.8.1.5). Catalysed by haloalkane dehalogenase: CIT37_08840.
- 2,4,5-Trichloro-2,5-cyclohexadiene-1-ol => 2,5-Dichloro-2,5-cyclohexadiene-1,4-diol. 2,4,5-Trichloro-2,5-cyclohexadiene-1-ol + H2O <=> 2,5-Dichloro-2,5-cyclohexadiene-1,4-diol + Hydrochloric acid (R05370, EC 3.8.1.5). Catalysed by haloalkane dehalogenase: CIT37_08840.
- Benzene-1,2,4-triol => 2-Maleylacetate. Benzene-1,2,4-triol + Oxygen <=> 2-Maleylacetate (R03891, EC 1.13.11.37). Catalysed by hydroxyquinol 1,2-dioxygenase: CIT37_37020, CIT37_39575.
- 2,5-Dichloro-carboxymethylenebut-2-en-4-olide => 2,5-Dichloro-4-oxohex-2-enedioate. 2,5-Dichloro-carboxymethylenebut-2-en-4-olide + H2O <=> 2,5-Dichloro-4-oxohex-2-enedioate (R06835, EC 3.1.1.45). Catalysed by carboxymethylenebutenolidase: CIT37_20550, CIT37_10060, CIT37_00190, CIT37_17970.
- 2,5-Dichloro-4-oxohex-2-enedioate => 2-Chloro-3-oxoadipate. 2,5-Dichloro-4-oxohex-2-enedioate + 2 NADH + 2 H+ <=> 2-Chloro-3-oxoadipate + Hydrochloric acid + 2 NAD+ (R06848, EC 1.3.1.32). Catalysed by maleylacetate reductase: CIT37_37005, CIT37_35540, CIT37_09325, CIT37_36375.
- Chloroacetic acid => Glycolate. Chloroacetic acid + H2O <=> Glycolate + Hydrochloric acid (R05287, EC 3.8.1.2, 3.8.1.3). Catalysed by 2-haloacid dehalogenase: CIT37_17420, CIT37_32350; haloacetate dehalogenase: CIT37_06735, CIT37_17710.
- cis-2-Chloro-4-carboxymethylenebut-2-en-1,4-olide => 2-Chloromaleylacetate. cis-2-Chloro-4-carboxymethylenebut-2-en-1,4-olide + H2O <=> 2-Chloromaleylacetate (R05511, EC 3.1.1.45). Catalysed by carboxymethylenebutenolidase: CIT37_20550, CIT37_10060, CIT37_00190, CIT37_17970.
- trans-4-Carboxymethylenebut-2-en-4-olide => 2-Maleylacetate. trans-4-Carboxymethylenebut-2-en-4-olide + H2O <=> 2-Maleylacetate (R06838, EC 3.1.1.45). Catalysed by carboxymethylenebutenolidase: CIT37_20550, CIT37_10060, CIT37_00190, CIT37_17970.
- 2,4-Dichlorophenoxyacetate => 2,4-Dichlorophenol. 2,4-Dichlorophenoxyacetate + 2-Oxoglutarate + Oxygen <=> 2,4-Dichlorophenol + Glyoxylate + Succinate + CO2 (R05419, EC 1.14.11.-). Catalysed by 2,4-dichlorophenoxyacetate dioxygenase: CIT37_06010.
- 4-Chlorophenoxyacetate => 4-Chlorophenol. 4-Chlorophenoxyacetate + 2-Oxoglutarate + Oxygen <=> 4-Chlorophenol + Glyoxylate + Succinate + CO2 (R05493, EC 1.14.11.-). Catalysed by 2,4-dichlorophenoxyacetate dioxygenase: CIT37_06010.
- 4-Chlorocatechol => 3-Chloro-cis,cis-muconate. 4-Chlorocatechol + Oxygen <=> 3-Chloro-cis,cis-muconate (R04258, EC 1.13.11.1). Catalysed by catechol 1,2-dioxygenase: CIT37_09710.
- cis-4-Carboxymethylenebut-2-en-4-olide => 2-Maleylacetate. cis-4-Carboxymethylenebut-2-en-4-olide + H2O <=> 2-Maleylacetate (R03893, EC 3.1.1.45). Catalysed by carboxymethylenebutenolidase: CIT37_20550, CIT37_10060, CIT37_00190, CIT37_17970.
- 3-Chloro-cis,cis-muconate => Protoanemonin. 3-Chloro-cis,cis-muconate <=> Protoanemonin + Hydrochloric acid + CO2 (R05390, EC 5.5.1.1). Catalysed by muconate cycloisomerase: CIT37_08420.
- Protoanemonin => cis-Acetylacrylate. Protoanemonin + H2O <=> cis-Acetylacrylate (R05510, EC 3.1.1.45). Catalysed by carboxymethylenebutenolidase: CIT37_20550, CIT37_10060, CIT37_00190, CIT37_17970.
- 4-Chlorocatechol => 5-Chloro-2-hydroxymuconic semialdehyde. 4-Chlorocatechol + Oxygen <=> 5-Chloro-2-hydroxymuconic semialdehyde (R05406, EC 1.13.11.2). Catalysed by catechol 2,3-dioxygenase: CIT37_18730, CIT37_09205.
- beta-1,2,3,4,5,6-Hexachlorocyclohexane => beta-2,3,4,5,6-Pentachlorocyclohexanol. beta-1,2,3,4,5,6-Hexachlorocyclohexane + H2O <=> beta-2,3,4,5,6-Pentachlorocyclohexanol + Hydrochloric acid (R07669, EC 3.8.1.5). Catalysed by haloalkane dehalogenase: CIT37_08840.
- beta-2,3,4,5,6-Pentachlorocyclohexanol => beta-2,3,5,6-Tetrachloro-1,4-cyclohexanediol. beta-2,3,4,5,6-Pentachlorocyclohexanol + H2O <=> beta-2,3,5,6-Tetrachloro-1,4-cyclohexanediol + Hydrochloric acid (R07670, EC 3.8.1.5). Catalysed by haloalkane dehalogenase: CIT37_08840.
- Tetrachlorocatechol => Tetrachloro-cis,cis-muconate. Tetrachlorocatechol + Oxygen <=> Tetrachloro-cis,cis-muconate (R09134, EC 1.13.11.1). Catalysed by catechol 1,2-dioxygenase: CIT37_09710.
- 2,3,5-Trichlorodienelactone => 2,3,5-Trichloromaleylacetate. 2,3,5-Trichlorodienelactone + H2O <=> 2,3,5-Trichloromaleylacetate (R09136, EC 3.1.1.45). Catalysed by carboxymethylenebutenolidase: CIT37_20550, CIT37_10060, CIT37_00190, CIT37_17970.
- 2,3,5-Trichloromaleylacetate => 2,4-Dichloro-3-oxoadipate. 2,3,5-Trichloromaleylacetate + 2 NADH + 2 H+ <=> 2,4-Dichloro-3-oxoadipate + 2 NAD+ + Hydrochloric acid (R09137, EC 1.3.1.32). Catalysed by maleylacetate reductase: CIT37_37005, CIT37_35540, CIT37_09325, CIT37_36375.
- 2,3,5-Trichloromaleylacetate => 2,4-Dichloro-3-oxoadipate. 2,3,5-Trichloromaleylacetate + 2 NADPH + 2 H+ <=> 2,4-Dichloro-3-oxoadipate + 2 NADP+ + Hydrochloric acid (R09138, EC 1.3.1.32). Catalysed by maleylacetate reductase: CIT37_37005, CIT37_35540, CIT37_09325, CIT37_36375.

Compounds on the reference map, across all species
CO2; Succinate; Catechol; Phenol; Glycolate; Hydroquinone; 2-Hydroxymuconate semialdehyde; Benzene; 4-Chlorophenol; 2-Maleylacetate; 4-Chlorocatechol; Pentachlorophenol; 2,4-Dichlorophenol; Benzene-1,2,4-triol; 3,5-Dichlorocatechol; Tetrachlorohydroquinone; 2-Chloro-cis,cis-muconate; 3-Chloro-cis,cis-muconate; 2,4-Dichlorophenoxyacetate; 2,4-Dichloro-cis,cis-muconate; cis-1,2-Dihydrobenzene-1,2-diol; cis-4-Carboxymethylenebut-2-en-4-olide; 2-Chloro-2,5-dihydro-5-oxofuran-2-acetate; cis-2-Chloro-4-carboxymethylenebut-2-en-1,4-olide; trans-2-Chloro-4-carboxymethylenebut-2-en-1,4-olide; 3-Chlorocatechol; 6-Chlorobenzene-1,2,4-triol; 2-Chloromaleylacetate; 1,2,4-Trichlorobenzene; gamma-Pentachlorocyclohexene; 1,3,4,6-Tetrachloro-1,4-cyclohexadiene; 2,4,5-Trichloro-2,5-cyclohexadiene-1-ol; 2,5-Dichloro-2,5-cyclohexadiene-1,4-diol; 2,5-Dichlorohydroquinone; Chlorohydroquinone; 2,5-Dichlorophenol; cis,cis-4-Hydroxymuconic semialdehyde; Chloroacetic acid; beta-1,2,3,4,5,6-Hexachlorocyclohexane; delta-3,4,5,6-Tetrachlorocyclohexene; Chlorobenzene; Lindane; 4-Chlorophenoxyacetate; 5-Chloro-2-hydroxymuconic semialdehyde; Protoanemonin; cis-Acetylacrylate; 1,4-Dichlorobenzene; 3,6-Dichloro-cis-1,2-dihydroxycyclohexa-3,5-diene; 3,6-Dichlorocatechol; 2,5-Dichloro-cis,cis-muconate; 2,6-Dichlorophenol; 2,6-Dichlorohydroquinone; 2,4,6-Trichlorophenol; 2,3,6-Trichlorohydroquinone; 2,4,5-Trichlorophenoxyacetic acid; 2,4,5-Trichlorophenol; 5-Chloro-1,2,4-trihydroxybenzene; 2-Hydroxy-1,4-benzoquinone; 5,6-Dichloro-1,3-cyclohexadiene; 3,4,6-Trichlorocatechol; 3,4,6-Trichloro-cis-1,2-dihydroxycyclohexa-3,5-diene; 2,3,5-Trichloro-cis,cis-muconate; 2,5-Dichloro-carboxymethylenebut-2-en-4-olide; 2,5-Dichloro-4-oxohex-2-enedioate; 2-Chloro-3-oxoadipate; 3-Chloro-cis-1,2-dihydroxycyclohexa-3,5-diene; trans-4-Carboxymethylenebut-2-en-4-olide; 2,4-Dichloroaniline; 4-Chloroaniline; beta-2,3,4,5,6-Pentachlorocyclohexanol; beta-2,3,5,6-Tetrachloro-1,4-cyclohexanediol; 3-Chloro-2-hydroxymuconic semialdehyde; 1,2,3,4-Tetrachlorobenzene; cis-Chlorobenzene dihydrodiol; Tetrachlorocatechol; Tetrachloro-cis,cis-muconate; 2,3,5-Trichlorodienelactone; 2,3,5-Trichloromaleylacetate; 2,4-Dichloro-3-oxoadipate; Chloranil; 2,6-Dichloro-p-benzoquinone; 2,5-Dichloro-p-benzoquinone; 5-Chloro-2-hydroxy-p-benzoquinone

This pathway is Chlorocyclohexane and chlorobenzene degradation - Bradyrhizobium ottawaense.
KEGG pathway bot00361
Class: Metabolism > Xenobiotics biodegradation and metabolism

Related pathways
- Citrate cycle (TCA cycle); Benzoate degradation; Glyoxylate and dicarboxylate metabolism
